Pyruvate metabolism in Mucilaginibacter paludis DSM 18603
Subsystem of EMBL GEMs Mucilaginibacter paludis DSM 18603, a genome-scale metabolic model of Mucilaginibacter paludis DSM 18603. It holds 12 reactions and 16 genes.
The model file names no subsystems; reactions are grouped by the subsystem or pathway that their identifiers have in BiGG, VMH, KEGG or MetaCyc, so a group may be only a fragment of its pathway.

1. Acetate kinase (ACKr), EC 2.7.2.15
   Acetate + ATP <-> Acetyl phosphate + ADP  (cytosol)
   Genes: WP_008509775.1 or WP_008511501.1 or WP_008513196.1

2. Phosphotransacetylase (PTAr), EC 2.3.1.8
   Acetyl-CoA + Phosphate <-> Acetyl phosphate + Coenzyme A  (cytosol)
   Genes: WP_008511502.1

3. Acetyl-CoA synthetase (ACS), EC 6.2.1.1
   Acetate + ATP + Coenzyme A -> Acetyl-CoA + AMP + Diphosphate  (cytosol)
   Genes: WP_008505039.1

4. Acetaldehyde dehydrogenase (acetylating) (ACALD), EC 1.2.1.10
   Acetaldehyde + Coenzyme A + Nicotinamide adenine dinucleotide <-> Acetyl-CoA + H+ + Nicotinamide adenine dinucleotide - reduced  (cytosol)
   Genes: WP_008507173.1

5. Aldose reductase (acetol) (ALR3)
   Acetol + H+ + Nicotinamide adenine dinucleotide phosphate - reduced -> (S)-Propane-1,2-diol + Nicotinamide adenine dinucleotide phosphate  (cytosol)

6. (S)-Malate:(acceptor) oxidoreductase (DMALRED), EC 1.1.5.4
   Flavin adenine dinucleotide oxidized + L-Malate -> Flavin adenine dinucleotide reduced + Oxaloacetate  (cytosol)
   Genes: WP_008510189.1

7. D-lactate dehydrogenase (LDH_D), EC 1.1.1.28
   D-Lactate + Nicotinamide adenine dinucleotide <-> H+ + Nicotinamide adenine dinucleotide - reduced + Pyruvate  (cytosol)
   Genes: WP_040626456.1

8. Pyruvate formate lyase (PFL), EC 2.3.1.54
   Coenzyme A + Pyruvate -> Acetyl-CoA + Formate  (cytosol)
   Genes: WP_008507176.1 or (WP_008507175.1 and WP_008507176.1)

9. Pyruvate flavodoxin oxidoreductase (PFOR), EC 1.2.7.-, 1.2.7.1
   Coenzyme A + H+ + Pyruvate + Flavodoxin (oxidized) - obsolete -> Acetyl-CoA + CO2 + Flavodoxin (reduced) - obsolete  (cytosol)
   Genes: WP_008504987.1 and WP_050982171.1

10. Pyruvate synthase (POR5)
   Coenzyme A + 2 Flavodoxin semi oxidized + Pyruvate -> Acetyl-CoA + CO2 + 2 Flavodoxin reduced + H+  (cytosol)
   Genes: WP_008513446.1

11. Alcohol dehydrogenase  reverse rxn  acetaldehyde   ethanol (ALCD2ir), EC 1.1.1.71
   Acetaldehyde + H+ + Nicotinamide adenine dinucleotide - reduced -> Ethanol + Nicotinamide adenine dinucleotide  (cytosol)
   Genes: WP_008510077.1

12. Alcohol dehydrogenase (ethanol) (ALCD2x), EC 1.1.1.71
   Ethanol + Nicotinamide adenine dinucleotide <-> Acetaldehyde + H+ + Nicotinamide adenine dinucleotide - reduced  (cytosol)
   Genes: WP_008504049.1 or WP_008507173.1 or WP_008510077.1 or WP_008512836.1